One subsystem of 2710587.3 (emmamglass/ProbioticsAndWomensHealth), a genome-scale metabolic model of Pseudomonas iridis: 25 reactions and 46 genes.
The model file names no subsystems; reactions are grouped by the subsystem or pathway that their identifiers have in BiGG, VMH, KEGG or MetaCyc, so a group may be only a fragment of its pathway.
Gene identifiers with a prefix, such as pfo:Pfl01_1497, appear to be sequence matches in KEGG and can belong to other species.

1. Tyrosine Transaminase, EC 2.6.1.1, 2.6.1.5, 2.6.1.57
   L-Tyrosine + 2-Oxoglutarate <-> p-hydroxyphenylpyruvate + L-Glutamate  (cytosol)
   Genes: pfo:Pfl01_1497 or sali:L593_13380 or pkr:AYO71_22385 or pkr:AYO71_12320 or pke:DLD99_04760

2. 4-Hydroxyphenylpyruvate-Dioxygenase-Rxn.E, EC 1.13.11.27
   O2 + p-hydroxyphenylpyruvate -> CO2 + Homogentisate  (cytosol)
   Genes: pkr:AYO71_17625 or pfo:Pfl01_4905

3. R05614, EC 2.1.1.64
   S-Adenosyl-L-methionine + 2-Octaprenyl-3-methyl-5-hydroxy-6-methoxy-1,4-benzoquinone <-> S-Adenosyl-homocysteine + Ubiquinone-8 + 3 H+  (cytosol)
   Genes: byl:A4V09_09960 or pazo:AYR47_15350 or nms:NMBM01240355_1965 or pfla:Pflav_043300 or cfon:HZU75_01175 or spht:K426_25304 or ean:Eab7_0774

4. S-Adenosyl-L-Methionine:3-(All-Trans-Octaprenyl)Benzene-1,2-Diol 2-O-Methyltransferase, EC 2.1.1.222
   2-Octaprenyl-6-hydroxyphenol + S-Adenosyl-L-methionine <-> 2-Octaprenyl-6-methoxyphenol + S-Adenosyl-homocysteine + H+  (cytosol)
   Genes: byl:A4V09_09960 or pazo:AYR47_15350 or nms:NMBM01240355_1965 or pfla:Pflav_043300 or cfon:HZU75_01175 or spht:K426_25304 or ean:Eab7_0774

5. S-Adenosyl-L-Methionine:3-Polyprenylcatechol 1-O-Methyltransferase;, EC 2.1.1.-, 2.1.1.222
   3-Polyprenylcatechol + S-Adenosyl-L-methionine <-> 2-Polyprenyl-6-methoxyphenol + S-Adenosyl-homocysteine + H+  (cytosol)
   Genes: byl:A4V09_09960 or pazo:AYR47_15350 or nms:NMBM01240355_1965 or pfla:Pflav_043300 or cfon:HZU75_01175 or spht:K426_25304 or ean:Eab7_0774

6. R08781, EC 2.1.1.114, 2.1.1.64
   2-Polyprenyl-3-methyl-5-hydroxy-6-methoxy-1,4-benzoquinone + S-Adenosyl-L-methionine <-> S-Adenosyl-homocysteine + Q  (cytosol)
   Genes: byl:A4V09_09960 or pazo:AYR47_15350 or nms:NMBM01240355_1965 or pfla:Pflav_043300 or cfon:HZU75_01175 or spht:K426_25304 or ean:Eab7_0774

7. R08774, EC 2.1.1.201
   2-Polyprenyl-6-methoxy-1,4-benzoquinone + S-Adenosyl-L-methionine <-> 2-Polyprenyl-3-methyl-6-methoxy-1,4-benzoquinone + S-Adenosyl-homocysteine + H+  (cytosol)
   Genes: scw:TU94_03795 or pbc:CD58_01995 or dwu:DVJ83_09860 or haer:DU502_05910 or wso:WSWS_01625 or saci:Sinac_3573

8. S-Adenosyl-L-Methione:Demethylmenaquinone Methyltransferase, EC 2.1.1.163
   2dmmq7 + S-Adenosyl-L-methionine <-> S-Adenosyl-homocysteine + H+ + mql7  (cytosol)
   Genes: scw:TU94_03795 or pbc:CD58_01995 or dwu:DVJ83_09860 or haer:DU502_05910 or wso:WSWS_01625 or saci:Sinac_3573

9. S-adenosyl-L-methione:demethylmenaquinol methyltransferase, EC 2.1.1.163
   Demethylmenaquinol + S-Adenosyl-L-methionine <-> S-Adenosyl-homocysteine + H+ + Menaquinol  (cytosol)
   Genes: scw:TU94_03795 or pbc:CD58_01995 or dwu:DVJ83_09860 or haer:DU502_05910 or wso:WSWS_01625 or saci:Sinac_3573

10. Nadh:Menaquinone Oxidoreductase, EC 1.6.5.2
   mql7 + NADH + H+ <-> Menaquinol + NAD  (cytosol)
   Genes: mbd:MEBOL_003870 or pfo:Pfl01_3534 or dgi:Desgi_2643 or dat:HRM2_16600 or meth:MBMB1_1731 or esj:SJ05684_b55300 or psil:PMA3_25840 or ppuu:PputUW4_04118

11. R08775, EC 1.14.13.-
   NADPH + O2 + 2-Polyprenyl-3-methyl-6-methoxy-1,4-benzoquinone <-> 2-Polyprenyl-3-methyl-5-hydroxy-6-methoxy-1,4-benzoquinone + H2O + NADP  (cytosol)
   Genes: pkr:AYO71_27440

12. R08773, EC 1.14.13.-
   O2 + 2-Polyprenyl-6-methoxyphenol <-> 2-Polyprenyl-6-methoxy-1,4-benzoquinone + H2O  (cytosol)
   Genes: pfo:Pfl01_5433

13. rxn03397_c, EC 2.1.1.201
   2-Octaprenyl-6-methoxy-1,4-benzoquinone + S-Adenosyl-L-methionine -> 2-Octaprenyl-3-methyl-6-methoxy-1,4-benzoquinone + S-Adenosyl-homocysteine + H+  (cytosol)
   Genes: scw:TU94_03795 or pbc:CD58_01995 or dwu:DVJ83_09860 or haer:DU502_05910 or wso:WSWS_01625 or saci:Sinac_3573

14. rxn04674, EC 2.1.1.163
   Demethylphylloquinone + S-Adenosyl-L-methionine -> Vitamin K1 + S-Adenosyl-homocysteine + H+  (cytosol)
   Genes: scw:TU94_03795 or pbc:CD58_01995 or dwu:DVJ83_09860 or haer:DU502_05910 or wso:WSWS_01625 or saci:Sinac_3573

15. RXN-2562, EC 2.1.1.95
   delta-Tocopherol + S-Adenosyl-L-methionine -> beta-Tocopherol + S-Adenosyl-homocysteine + H+  (cytosol)
   Genes: moc:BB934_00915 or mmt:Metme_4393

16. S-adenosyl-L-methionine:gamma-tocopherol 5-O-methyltransferase, EC 2.1.1.95
   gamma-Tocopherol + S-Adenosyl-L-methionine -> Vitamin E + S-Adenosyl-homocysteine + H+  (cytosol)
   Genes: moc:BB934_00915 or mmt:Metme_4393

17. 4-hydroxy-3-polyprenylbenzoate carboxy-lyase, EC 4.1.1.-
   2-Polyprenylphenol + CO2 <-> H+ + 4-Hydroxy-3-polyprenylbenzoate  (cytosol)
   Genes: dgg:DGI_1102 or pke:DLD99_17310 or pman:OU5_3708 or psil:PMA3_09825 or pkr:AYO71_26785 or rle:RL4461

18. Polyisopentenylpyrolinate:4-hydroxybenzoate nonaprenyltransferase, EC 2.5.1.-, 2.5.1.39
   Polyprenyl diphosphate + 4-Hydroxybenzoate <-> 4-Hydroxy-3-polyprenylbenzoate + PPi + H+  (cytosol)
   Genes: pkr:AYO71_00580

19. 1,4-dihydroxy-2-naphthoyl-CoA hydrolase, EC 3.1.2.28
   1,4-Dihydroxy-2-naphthoyl-CoA + H2O -> 1-4-Dihydroxy-2-naphthoate + CoA + H+  (cytosol)
   Genes: ial:IALB_1315 or pfo:Pfl01_4204

20. 4-Hydroxybenzoyl-CoA hydrolase, EC 3.1.2.23
   4-Hydroxybenzoyl-CoA + H2O -> CoA + H+ + 4-Hydroxybenzoate  (cytosol)
   Genes: mlq:ASQ50_20260 or pkr:AYO71_23985

21. All-Trans-Octaprenyl-Diphosphate:4-Hydroxybenzoate 3-Octaprenyltransferase, EC 2.5.1.-, 2.5.1.39
   4-Hydroxybenzoate + Farnesylfarnesylgeraniol -> 3-Octaprenyl-4-hydroxybenzoate + PPi + H+  (cytosol)
   Genes: pkr:AYO71_00580

22. R08588, EC 1.21.-.-
   Dehypoxanthine futalosine -> Cyclic de-hypoxanthine futalosine + 2 H+  (cytosol)
   Genes: tts:Ththe16_1102

23. rxn03394, EC 1.14.13.-
   2-Octaprenylphenol + NADPH + O2 + H+ -> 2-Octaprenyl-6-hydroxyphenol + H2O + NADP  (cytosol)
   Genes: pke:DLD99_27635

24. 2-polyprenylphenol,NADPH:oxygen oxidoreductase (6-hydroxylating)
   NADPH + O2 + H+ + 2-Polyprenylphenol <-> H2O + NADP + 3-Polyprenylcatechol  (cytosol)
   Genes: pke:DLD99_27635

25. chorismate pyruvate-lyase (4-hydroxybenzoate-forming), EC 4.1.3.40
   Chorismate -> Pyruvate + 4-Hydroxybenzoate  (cytosol)
   Genes: pkr:AYO71_00585

Genes: pfo:Pfl01_1497, sali:L593_13380, pkr:AYO71_22385, pkr:AYO71_12320, pke:DLD99_04760, pkr:AYO71_00580, byl:A4V09_09960, pazo:AYR47_15350, nms:NMBM01240355_1965, pfla:Pflav_043300, cfon:HZU75_01175, spht:K426_25304, ean:Eab7_0774, mbd:MEBOL_003870, pfo:Pfl01_3534, dgi:Desgi_2643, dat:HRM2_16600, meth:MBMB1_1731, esj:SJ05684_b55300, psil:PMA3_25840, ppuu:PputUW4_04118, scw:TU94_03795, pbc:CD58_01995, dwu:DVJ83_09860, haer:DU502_05910, wso:WSWS_01625, saci:Sinac_3573, moc:BB934_00915, mmt:Metme_4393, dgg:DGI_1102, pke:DLD99_17310, pman:OU5_3708, psil:PMA3_09825, pkr:AYO71_26785, rle:RL4461, ial:IALB_1315, pfo:Pfl01_4204, pkr:AYO71_17625, pfo:Pfl01_4905, pkr:AYO71_27440, pfo:Pfl01_5433, mlq:ASQ50_20260, pkr:AYO71_23985, tts:Ththe16_1102, pke:DLD99_27635, pkr:AYO71_00585

Subsystem: Ubiquinone and other terpenoid-quinone biosynthesis